A KEGG organism pathway
Organism: Bifidobacterium coryneforme (Prokaryotes > Bacteria > Actinomycetota > Bifidobacterium)
Derived from the reference map by orthology, which does not show that the pathway is active here.

[Reactions]
* L-Tyrosine => L-Tyrosyl-tRNA(Tyr). ATP + L-Tyrosine + tRNA(Tyr) <=> AMP + Diphosphate + L-Tyrosyl-tRNA(Tyr) (R02918, EC 6.1.1.1). Catalysed by tyrosyl-tRNA synthetase: BCOR_0882.
* L-Alanine => L-Alanyl-tRNA. ATP + L-Alanine + tRNA(Ala) <=> AMP + Diphosphate + L-Alanyl-tRNA (R03038, EC 6.1.1.7). Catalysed by alanyl-tRNA synthetase: BCOR_0768.
* L-Arginine => L-Arginyl-tRNA(Arg). ATP + L-Arginine + tRNA(Arg) <=> AMP + Diphosphate + L-Arginyl-tRNA(Arg) (R03646, EC 6.1.1.19). Catalysed by arginyl-tRNA synthetase: BCOR_1253.
* L-Asparaginyl-tRNA(Asn) => L-Aspartyl-tRNA(Asn). L-Asparaginyl-tRNA(Asn) + L-Glutamate + Orthophosphate + ADP <=> L-Aspartyl-tRNA(Asn) + L-Glutamine + ATP + H2O (R04212, EC 6.3.5.6). Catalysed by aspartyl-tRNA(Asn)/glutamyl-tRNA(Gln) amidotransferase subunit A: BCOR_1297; aspartyl-tRNA(Asn)/glutamyl-tRNA(Gln) amidotransferase subunit B: BCOR_1296; aspartyl-tRNA(Asn)/glutamyl-tRNA(Gln) amidotransferase subunit C: BCOR_1298.
* L-Cysteine => L-Cysteinyl-tRNA(Cys). ATP + L-Cysteine + tRNA(Cys) <=> AMP + Diphosphate + L-Cysteinyl-tRNA(Cys) (R03650, EC 6.1.1.16). Catalysed by cysteinyl-tRNA synthetase: BCOR_0279.
* Glutaminyl-tRNA => L-Glutamyl-tRNA(Gln). Glutaminyl-tRNA + L-Glutamate + Orthophosphate + ADP <=> L-Glutamyl-tRNA(Gln) + L-Glutamine + ATP + H2O (R03905, EC 6.3.5.7). Catalysed by aspartyl-tRNA(Asn)/glutamyl-tRNA(Gln) amidotransferase subunit A: BCOR_1297; aspartyl-tRNA(Asn)/glutamyl-tRNA(Gln) amidotransferase subunit B: BCOR_1296; aspartyl-tRNA(Asn)/glutamyl-tRNA(Gln) amidotransferase subunit C: BCOR_1298.
* Glycine => Glycyl-tRNA(Gly). ATP + Glycine + tRNA(Gly) <=> AMP + Diphosphate + Glycyl-tRNA(Gly) (R03654, EC 6.1.1.14). Catalysed by glycyl-tRNA synthetase: BCOR_0428.
* L-Histidine => L-Histidyl-tRNA(His). ATP + L-Histidine + tRNA(His) <=> AMP + Diphosphate + L-Histidyl-tRNA(His) (R03655, EC 6.1.1.21). Catalysed by histidyl-tRNA synthetase: BCOR_0555.
* L-Isoleucine => L-Isoleucyl-tRNA(Ile). ATP + L-Isoleucine + tRNA(Ile) <=> AMP + Diphosphate + L-Isoleucyl-tRNA(Ile) (R03656, EC 6.1.1.5). Catalysed by isoleucyl-tRNA synthetase: BCOR_0402.
* L-Leucine => L-Leucyl-tRNA. ATP + L-Leucine + tRNA(Leu) <=> AMP + Diphosphate + L-Leucyl-tRNA (R03657, EC 6.1.1.4). Catalysed by leucyl-tRNA synthetase: BCOR_0601.
* L-Lysine => L-Lysyl-tRNA. ATP + L-Lysine + tRNA(Lys) <=> AMP + Diphosphate + L-Lysyl-tRNA (R03658, EC 6.1.1.6). Catalysed by lysyl-tRNA synthetase, class II: BCOR_1107.
* L-Methionine => L-Methionyl-tRNA. ATP + L-Methionine + tRNA(Met) <=> AMP + Diphosphate + L-Methionyl-tRNA (R03659, EC 6.1.1.10). Catalysed by methionyl-tRNA synthetase: BCOR_0169.
* L-Methionyl-tRNA + 10-Formyltetrahydrofolate <=> Tetrahydrofolate + N-Formylmethionyl-tRNA (R03940, EC 2.1.2.9). Catalysed by methionyl-tRNA formyltransferase: BCOR_0946.
* L-Phenylalanine => L-Phenylalanyl-tRNA(Phe). ATP + L-Phenylalanine + tRNA(Phe) <=> AMP + Diphosphate + L-Phenylalanyl-tRNA(Phe) (R03660, EC 6.1.1.20). Catalysed by phenylalanyl-tRNA synthetase alpha chain: BCOR_0894; phenylalanyl-tRNA synthetase beta chain: BCOR_0893.
* L-Proline => L-Prolyl-tRNA(Pro). ATP + L-Proline + tRNA(Pro) <=> AMP + Diphosphate + L-Prolyl-tRNA(Pro) (R03661, EC 6.1.1.15). Catalysed by prolyl-tRNA synthetase: BCOR_1061.
* L-Serine => L-Seryl-tRNA(Ser). ATP + L-Serine + tRNA(Ser) <=> AMP + Diphosphate + L-Seryl-tRNA(Ser) (R03662, EC 6.1.1.11). Catalysed by seryl-tRNA synthetase: BCOR_1119.
* L-Threonine => L-Threonyl-tRNA(Thr). ATP + L-Threonine + tRNA(Thr) <=> AMP + Diphosphate + L-Threonyl-tRNA(Thr) (R03663, EC 6.1.1.3). Catalysed by threonyl-tRNA synthetase: BCOR_0685.
* L-Tryptophan => L-Tryptophanyl-tRNA(Trp). ATP + L-Tryptophan + tRNA(Trp) <=> AMP + Diphosphate + L-Tryptophanyl-tRNA(Trp) (R03664, EC 6.1.1.2). Catalysed by tryptophanyl-tRNA synthetase: BCOR_0085.
* L-Valine => L-Valyl-tRNA(Val). ATP + L-Valine + tRNA(Val) <=> AMP + Diphosphate + L-Valyl-tRNA(Val) (R03665, EC 6.1.1.9). Catalysed by valyl-tRNA synthetase: BCOR_1289.
* L-Aspartate => L-Aspartyl-tRNA(Asp). tRNA(Asp) + L-Aspartate + ATP <=> L-Aspartyl-tRNA(Asp) + Diphosphate + AMP (R05577, EC 6.1.1.12). Catalysed by aspartyl-tRNA synthetase: BCOR_0556.
* L-Glutamate => L-Glutamyl-tRNA(Glu). tRNA(Glu) + L-Glutamate + ATP <=> L-Glutamyl-tRNA(Glu) + Diphosphate + AMP (R05578, EC 6.1.1.17). Catalysed by glutamyl-tRNA synthetase: BCOR_0244.
* L-Serine => L-Seryl-tRNA(Sec). ATP + L-Serine + tRNA(Sec) <=> AMP + Diphosphate + L-Seryl-tRNA(Sec) (R08218, EC 6.1.1.11). Catalysed by seryl-tRNA synthetase: BCOR_1119.

[Other genes on the map]
* BCOR_tRNA02: tRNA-Ala [K14218]
* BCOR_tRNA06: tRNA-Ala [K14218]
* BCOR_tRNA15: tRNA-Ala [K14218]
* BCOR_tRNA12: tRNA-Arg [K14219]
* BCOR_tRNA26: tRNA-Arg [K14219]
* BCOR_tRNA29: tRNA-Arg [K14219]
* BCOR_tRNA43: tRNA-Arg [K14219]
* BCOR_tRNA16: tRNA-Asn [K14220]
* BCOR_tRNA32: tRNA-Asp [K14221]
* BCOR_tRNA09: tRNA-Gln [K14223]
* BCOR_tRNA14: tRNA-Gln [K14223]
* BCOR_tRNA08: tRNA-Glu [K14224]
* BCOR_tRNA31: tRNA-Glu [K14224]
* BCOR_tRNA05: tRNA-Gly [K14225]
* BCOR_tRNA18: tRNA-Gly [K14225]
* BCOR_tRNA28: tRNA-Gly [K14225]
* BCOR_tRNA41: tRNA-Gly [K14225]
* BCOR_tRNA27: tRNA-His [K14226]
* BCOR_tRNA03: tRNA-Ile [K14227]
* BCOR_tRNA04: tRNA-Leu [K14228]
* BCOR_tRNA10: tRNA-Leu [K14228]
* BCOR_tRNA22: tRNA-Leu [K14228]
* BCOR_tRNA24: tRNA-Leu [K14228]
* BCOR_tRNA25: tRNA-Leu [K14228]
* BCOR_tRNA45: tRNA-Lys [K14229]
* BCOR_tRNA46: tRNA-Lys [K14229]
* BCOR_tRNA30: tRNA-Met [K14230]
* BCOR_tRNA38: tRNA-Met [K14230]
* BCOR_tRNA44: tRNA-Met [K14230]
* BCOR_tRNA33: tRNA-Phe [K14231]
* BCOR_tRNA17: tRNA-Pro [K14232]
* BCOR_tRNA23: tRNA-Pro [K14232]
* BCOR_tRNA34: tRNA-Pro [K14232]
* BCOR_tRNA07: tRNA-Ser [K14233]
* BCOR_tRNA35: tRNA-Ser [K14233]
* BCOR_tRNA36: tRNA-Ser [K14233]
* BCOR_tRNA37: tRNA-Ser [K14233]
* BCOR_tRNA1: tRNA-Thr [K14234]
* BCOR_tRNA11: tRNA-Thr [K14234]
* BCOR_tRNA39: tRNA-Thr [K14234]
* BCOR_tRNA42: tRNA-Trp [K14235]
* BCOR_tRNA40: tRNA-Tyr [K14236]
* BCOR_tRNA13: tRNA-Val [K14237]
* BCOR_tRNA20: tRNA-Val [K14237]
* BCOR_tRNA21: tRNA-Val [K14237]

Name of this pathway: Aminoacyl-tRNA biosynthesis - Bifidobacterium coryneforme
KEGG pathway bcor00970
Class: Genetic Information Processing > Translation
